Flagellar assembly - Pseudoalteromonas rubra
KEGG pathway prr02040
Organism: Pseudoalteromonas rubra (Prokaryotes > Bacteria > other Gammaproteobacteria > Pseudoalteromonas)
Genes are placed on KEGG's reference pathway by orthology. The organism may not use every step.
Class: Cellular Processes > Cell motility

## Genes
* AT705_18740: flagellar hook-basal body protein FliE [K02408]
* AT705_18745: flagellar M-ring protein FliF [K02409]
* AT705_18750: flagellar motor switch protein FliG [K02410]
* AT705_18755: flagellar assembly protein FliH [K02411]
* fliI (AT705_18760): flagellar protein export ATPase FliI [K02412; EC 7.4.2.8]
* AT705_18765: flagellar export protein FliJ [K02413]
* AT705_18770: flagellar hook-length control protein FliK [K02414]
* AT705_15700: flagellar basal body-associated protein FliL [K02415]
* fliL (AT705_18775): flagellar basal body-associated protein FliL [K02415]
* AT705_18780: flagellar motor switch protein FliM [K02416]
* AT705_18785: flagellar motor switch protein FliN [K02417]
* AT705_18790: flagellar protein [K02418]
* AT705_18795: flagellar biosynthesis protein flip [K02419]
* AT705_18800: flagellar biosynthetic protein FliQ [K02420]
* AT705_18805: flagellar biosynthetic protein FliR [K02421]
* AT705_18815: flagellar biosynthesis protein FlhA [K02400]
* AT705_18810: flagellar biosynthetic protein FlhB [K02401]
* AT705_17085: flagellar biosynthesis protein [K02386]
* flgB (AT705_18450): flagellar biosynthesis protein FlgB [K02387]
* AT705_18455: flagellar basal-body rod protein FlgC [K02388]
* AT705_18460: flagellar biosynthesis protein FlgD [K02389]
* AT705_18465: flagellar biosynthesis protein FlgE [K02390]
* AT705_18470: flagellar biosynthesis protein FlgF [K02391]
* flgG (AT705_18475): flagellar basal-body rod protein FlgG [K02392]
* AT705_18480: flagellar biosynthesis protein FlgH [K02393]
* AT705_18485: flagellar biosynthesis protein FlgI [K02394]
* AT705_18490: glucosaminidase [K02395]
* AT705_18495: flagellar biosynthesis protein FlgK [K02396]
* AT705_18500: flagellar biosynthesis protein FlgL [K02397]
* AT705_17060: flagellar biosynthesis protein FlgP [K09860]
* AT705_08750: flagellar protein MotX [K21217]
* AT705_00240: hypothetical protein [K21218]
* AT705_18505: flagellin [K02406]
* AT705_18510: flagellin [K02406]
* AT705_18515: flagellin [K02406]
* AT705_18715: flagellin [K02406]
* AT705_18525: flagellar cap protein [K02407]
* AT705_18530: flagellar protein FliS [K02422]
* AT705_16120: flagellar motor protein PomA [K02556]
* motB (AT705_16125): flagellar motor protein MotB [K02557]
* AT705_17080: flagellar biosynthesis anti-sigma factor FlgM [K02398]
* AT705_17075: flagellar biogenesis protein [K02399]
* AT705_14870: RNA polymerase subunit sigma-70 [K03086]
* AT705_18720: Fis family transcriptional regulator [K10941]
* AT705_14025: RNA polymerase sigma-54 factor [K03092]
* AT705_18735: Fis family transcriptional regulator [K10943]
* AT705_18830: RNA polymerase subunit sigma-70 [K02405]
